HAVCR2: predicted functional interactions
Reactome functional interaction network. Organism: Homo sapiens.

- HAVCR2 has a predicted functional interaction (classifier score) with BAG6 (0.91), C1QA (0.88), C1QB (0.88), C1QC (0.88), CCR1 (0.88), CD180 (0.90), CD2 (0.92), CD33 (0.91), CD4 (0.88), CD80 (0.93), CD84 (0.88), CEACAM1 (0.91), CLEC4A (0.89), CORO1A (0.88), CRTAM (0.89), CYBB (0.88), FCGR1A (0.90), FCGR1BP (0.91), FCGR2A (0.92), FCGR2B (0.89), FPR3 (0.93), IL12RB1 (0.90), ITGAL (0.90), LILRA6 (0.89), LILRB1 (0.89), LILRB2 (0.88), LILRB3 (0.90), LYZ (0.89), PTPRC (0.90), RNASE2 (0.90), RNASE6 (0.91), SCIMP (0.88), SIGLEC10 (0.90), SPI1 (0.89), SYK (0.89), TLR7 (0.88), TLR8 (0.93), TNFSF8 (0.88), VSIG4 (0.91).